Lipoprotein biosynthesis (N-acyl transfer) in Phragmitibacter flavus

Class: Protein modification. Proteins placed by automatic annotation (unreviewed entries).

Member: apolipoprotein N-acyltransferase (EC 2.3.1.269). Genes: lnt (FEM03_04340, A0A5R8KK16)
  N-terminal S-1,2-diacyl-sn-glyceryl-L-cysteinyl-[lipoprotein] + a glycerophospholipid = N-acyl-S-1,2-diacyl-sn-glyceryl-L-cysteinyl-[lipoprotein] + a 2-acyl-sn-glycero-3-phospholipid + H(+) [RHEA:48228]
